Organism: Citrus sinensis
Source: SweetorangeCyc enzyme list, placed on PMN pathways by enzyme name (computationally predicted pathway/genome database)

Reaction steps:
1. L-arginine + H+ => agmatine + CO2 (EC 4.1.1.19; location: periplasm (sensu Gram-negative Bacteria), cytosol)
   enzyme: arginine decarboxylase, biosynthetic, encoded by ORANGE1.1G004438M.G
2. H2O + agmatine => ammonium + N-carbamoylputrescine (EC 3.5.3.12)
   enzyme: agmatine deaminase, encoded by ORANGE1.1G021621M.G
3. 2 H+ + N-carbamoylputrescine + H2O => putrescine + CO2 + ammonium (EC 3.5.1.53)
   enzyme: N-carbamoylputrescine amidohydrolase, encoded by ORANGE1.1G022174M.G
4. H2O + L-arginine => urea + L-ornithine (EC 3.5.3.1)
   enzyme: arginase, encoded by ORANGE1.1G019533M.G
5. L-ornithine + H+ => putrescine + CO2 (EC 4.1.1.17)
   enzyme: ornithine decarboxylase, encoded by ORANGE1.1G015304M.G, ORANGE1.1G037610M.G, ORANGE1.1G048797M.G, ORANGE1.1G045992M.G, ORANGE1.1G045356M.G
6. S-adenosyl-L-methionine + H+ => S-adenosyl 3-(methylsulfanyl)propylamine + CO2 (EC 4.1.1.50)
   enzyme: S-adenosylmethionine decarboxylase, encoded by ORANGE1.1G035670M.G, ORANGE1.1G039582M.G, ORANGE1.1G041801M.G, ORANGE1.1G019411M.G
7. putrescine + S-adenosyl 3-(methylsulfanyl)propylamine => H+ + spermidine + S-methyl-5'-thioadenosine (EC 2.5.1.16)
   enzyme: spermidine synthase, encoded by ORANGE1.1G019187M.G, ORANGE1.1G043095M.G, ORANGE1.1G037807M.G, ORANGE1.1G035593M.G
8. spermidine + S-adenosyl 3-(methylsulfanyl)propylamine => H+ + spermine + S-methyl-5'-thioadenosine (EC 2.5.1.22)
   enzyme: spermine synthase, encoded by ORANGE1.1G016578M.G, ORANGE1.1G019699M.G

Genes (19): ORANGE1.1G004438M.G, ORANGE1.1G021621M.G, ORANGE1.1G022174M.G, ORANGE1.1G019533M.G, ORANGE1.1G015304M.G, ORANGE1.1G037610M.G, ORANGE1.1G048797M.G, ORANGE1.1G045992M.G, ORANGE1.1G045356M.G, ORANGE1.1G035670M.G, ORANGE1.1G039582M.G, ORANGE1.1G041801M.G, ORANGE1.1G019411M.G, ORANGE1.1G019187M.G, ORANGE1.1G043095M.G, ORANGE1.1G037807M.G, ORANGE1.1G035593M.G, ORANGE1.1G016578M.G, ORANGE1.1G019699M.G

This is the pathway superpathway of polyamine biosynthesis II

Identifier: POLYAMINSYN3-PWY
Synonyms: polyamn
Pathway class: Amide, Amidine, Amine, and Polyamine Biosynthesis
Sub-pathways: spermidine biosynthesis I; putrescine biosynthesis III; putrescine biosynthesis II
Evidence in the reference record: computational

Summary (from the reference record of this pathway):
The polyamines (the most common of which are putrescine, spermidine, and spermine) are a group of positively charged organic polycations that are involved in many biological processes, including binding to nucleic acids, stabilizing membranes, and stimulating several enzymes [PMID 3157043, 4873311, 1409623, 2185470]. While it is clear that polyamines are essential for normal cell growth, we still do not fully understand their specific molecular functions in vivo [PMID 3157043]. putrescine and spermidine are found in all life forms, and spermine is found mostly in eukaryotes. In plants, the biosynthesis of polyamines proceeds through N-carbamoylputrescine. The enzyme involved in reaction from N-carbamoylputrescine to putrescine has recently been described [PMID 12435743].
